A KEGG organism pathway
Organism: Aequoribacter fuscus (Prokaryotes > Bacteria > other Gammaproteobacteria > Aequoribacter)
Genes are placed on KEGG's reference pathway by orthology. The organism may not use every step.

Reactions:
* Phenol => 4-Hydroxybenzoate. 4-Hydroxybenzoate <=> Phenol + CO2 (R01238, EC 4.1.1.61). Catalysed by flavin prenyltransferase: EYZ66_12175.
* Thiobenzamide => Thiobenzamide S-oxide. Thiobenzamide + Oxygen + NADPH + H+ <=> Thiobenzamide S-oxide + NADP+ + H2O (R07836, EC 1.14.13.-). Catalysed by monooxygenase: EYZ66_09685.
* Thiobenzamide S-oxide => Thiobenzamide S,S-dioxide. Thiobenzamide S-oxide + NADPH + H+ + Oxygen <=> Thiobenzamide S,S-dioxide + NADP+ + H2O (R07837, EC 1.14.13.-). Catalysed by monooxygenase: EYZ66_09685.
* Benzamide => Benzoate. Benzamide + H2O <=> Benzoate + Ammonia (R05590, EC 3.5.1.4). Catalysed by amidase: EYZ66_00430, EYZ66_11310.

The pathway described above: Aminobenzoate degradation - Aequoribacter fuscus
KEGG pathway afus00627
Class: Metabolism > Xenobiotics biodegradation and metabolism
